Cholesterol metabolism in Syntrophus aciditrophicus SB
Subsystem of AGORA2 Syntrophus aciditrophicus SB, a genome-scale metabolic model of Syntrophus aciditrophicus SB, version 2.01. It holds 4 reactions and 3 genes.

1. Dimethylallyltranstransferase, EC 2.5.1.1
   Dimethylallyl diphosphate + Isopentenyl diphosphate => Geranyl diphosphate + Diphosphate  (cytosol)
   Genes: unknown genes and SYN_RS01255 and SYN_RS08525

2. Geranyltranstransferase, EC 2.5.1.10
   Geranyl diphosphate + Isopentenyl diphosphate => Farnesyl diphosphate + Diphosphate  (cytosol)
   Genes: unknown genes and SYN_RS01255 and SYN_RS08525

3. Farnesyltranstransferase, EC 2.5.1.29
   Farnesyl diphosphate + Isopentenyl diphosphate => 2-trans,6-trans,10-trans-geranylgeranyl diphosphate(3-) + Diphosphate  (cytosol)
   Genes: SYN_RS01255

4. Farnesyltranstransferase (Trans, Trans, Cis-Geranylgeranyl Diphosphate-Generating), EC 2.5.1.-
   Farnesyl diphosphate + Isopentenyl diphosphate => Diphosphate + trans,trans,cis-Geranylgeranyl diphosphate  (cytosol)
   Genes: SYN_RS07570